EMBL GEMs Halomonas zincidurans B6: 4 hydroxyphenylacetate catabolism
Organism: Halomonas zincidurans B6
6 reactions and 5 genes.
The model file names no subsystems; reactions are grouped by the subsystem or pathway that their identifiers have in BiGG, VMH, KEGG or MetaCyc, so a group may be only a fragment of its pathway.

1. 4 hydroxyphenylacetate 3 monooxygenase FADH2 (4HOXPACMOF), EC 1.14.14.9
   FADH2 + O2 + 4-Hydroxyphenylacetate -> FAD + H2O + 3-4-Dihydroxyphenylacetate  (cytosol)
   Genes: WP_031384921.1

2. 3 4 dihydroxyphenylacetate 2 3 dioxygenase (DHPDO), EC 1.13.11.15
   O2 + 3-4-Dihydroxyphenylacetate -> H+ + 2-Hydroxy-5-carboxymethylmuconate-Semialdehyde  (cytosol)
   Genes: WP_031385223.1

3. 4 hydroxyphenylacetate 3 monooxygenase nadh (HPA3MO), EC 1.14.14.9
   H+ + NADH + O2 + 4-Hydroxyphenylacetate -> H2O + NAD+ + 3-4-Dihydroxyphenylacetate  (cytosol)
   Genes: WP_031384921.1 or WP_051907554.1

4. 5 carboxy 2 oxohept 3 enedioate decarboxylation (OPTCCL)
   H+ + 5-Carboxy-2-oxohept-3-enedioate -> CO2 + 2-Hydroxyhepta-2-4-dienedioate  (cytosol)
   Genes: WP_031382867.1

5. 2hh24dd hydratase (2HH24DDH)
   H2O + 2-Hydroxyhepta-2-4-dienedioate -> 4-Hydroxy-2-ketopimelate  (cytosol)

6. 4h2kpi Lyase (4H2KPILY), EC 4.1.2.52
   4-Hydroxy-2-ketopimelate -> Pyruvate + Succinic semialdehyde  (cytosol)
   Genes: WP_051907489.1